Pathway: Phosphotransferase system (PTS) - Hydrogenophaga crocea
KEGG pathway hcz02060
Organism: Hydrogenophaga crocea (Prokaryotes > Bacteria > Betaproteobacteria > Hydrogenophaga)
Derived from the reference map by orthology, which does not show that the pathway is active here.
Class: Environmental Information Processing > Membrane transport

Interactions and regulation (reference wiring, genes placed by orthology)
  Key: -> activation, -| inhibition, => induced expression, =| repressed expression, --- binding, -+- dissociation, ..> indirect effect, -/- lost interaction, ... state change.
  ptsP -> G9Q37_16015 [ptsH] (phosphorylation)
  G9Q37_16015 [ptsH] -> G9Q37_16020 [manXa] (phosphorylation)
  G9Q37_16020 [manXa] is linked to D-Mannose 6-phosphate (relation type not given)
  D-Mannose is linked to G9Q37_16020 [manXa] (relation type not given)
  Nitrogen is linked to G9Q37_16445 [ptsN] (relation type not given)

Genes
  ptsP (G9Q37_16010): phosphoenolpyruvate--protein phosphotransferase [K08483; EC 2.7.3.9]
  G9Q37_16015: HPr family phosphocarrier protein [K02784]
  G9Q37_16020: PTS fructose transporter subunit IIA [K02793; EC 2.7.1.191]
  G9Q37_16445: PTS transporter subunit EIIA [K02806; EC 2.7.1.-]
